putrescine biosynthesis III

Organism: Camptotheca acuminata
Source: CacuminataCyc enzyme list, placed on PMN pathways by enzyme name (computationally predicted pathway/genome database)

Reactions in order:
1. H2O + L-arginine => urea + L-ornithine (EC 3.5.3.1; ARGINASE-RXN)
   enzyme: arginase, encoded by CACGENE02057, CACGENE06669
2. L-ornithine + H+ => putrescine + CO2 (EC 4.1.1.17; ORNDECARBOX-RXN)
   enzyme: ornithine decarboxylase, encoded by CACGENE01023

Genes (3): CACGENE02057, CACGENE06669, CACGENE01023

Identifier: PWY-46
Synonyms: ODC pathway
Pathway class: Putrescine Biosynthesis
Part of: superpathway of polyamine biosynthesis II
Linked pathways: putrescine -> spermidine biosynthesis I
Evidence in the reference record: experimental

Summary (from the reference record of this pathway):
General Backround The polyamines (the most common of which are putrescine, spermidine, and spermine) are a group of positively charged organic polycations that are involved in many biological processes, including binding to nucleic acids, stabilizing membranes, and stimulating several enzymes [PMID 3157043, 4873311, 1409623, 2185470]. While it is clear that polyamines are essential for normal cell growth, we still do not fully understand their specific molecular functions in vivo [PMID 3157043]. putrescine and spermidine are found in all life forms, and spermine is found mostly in eukaryotes. putrescine can be formed either directly from L-ornithine by ornithine decarboxylase (ODC) (see putrescine biosynthesis III) or indirectly from L-arginine by arginine decarboxylase (ADC) (see putrescine biosynthesis I and putrescine biosynthesis II). While the ODC pathway was considered the only mammalian pathway for polyamine biosynthesis, recently the presence of the ADC pathway in mammals has been demonstrated [PMID 11804860, 14738999]. In higher plants the presence of both pathways has been known for some time [PMID 11537482]. In bacteria, both pathways are common, and are often found side by side in the same organism [PMID 3157043]. About This Pathway In the ODC pathway putrescine is generated in a single reaction from L-ornithine by the enzyme ornithine decarboxylase. L-ornithine can be decarboxylated into putrescine for two purposes - either anabolically, for the generation of putrescine as a polyamine on its own, or as a precursor of spermidine, or catabolically, as a carbon and nitrogen source. Catabolic L-ornithine degradation is illustrated in the pathway superpathway of ornithine degradation. Enteric bacteria possess two forms of ornithine decarboxylase, a biosynthetic (or constitutive) form (for example, ornithine decarboxylase, biosynthetic), apparently present in all strains of Escherichia coli, and a biodegradative (or inducible) form (for example, ornithine decarboxylase, degradative), which is present in only some strains of Escherichia coli [PMID 3157043, 1939141]. Other organisms, such as Pseudomonas aeruginosa appear to have only a single ornithine decarboxylase, which is regulated in a complex manner to ensure proper expression for both polyamine biosynthesis and catabolism. Biosynthetic ornithine decarboxylase is inhibited by both putrescine and spermidine, and is activated by GTP and other nucleotides [PMID 4370496]. A synthetic compound, difluoromethylornithine, is a very potent mechanism-based (suicide) irreversible inhibitor of most ornithine decarboxylases, which has attracted much attention [PMID 6421528]. Interestingly, the Escherichia coli K-12 enzyme is completely immune to this inhibitor [PMID 6800359]. The formation of putrescine by the catalytic action of ornithine decarboxylase in Saccharomyces cerevisiae has been determined utilizing null mutants of the encoding gene (Δspe1) which are unable to grow but can be rescued by addition of polyamines to the growth medium [PMID 7929015, 7492339]. The regulation of the ornithine decarboxylase activity in yeast has been proposed to occur via an antizyme-like mechanism which controls the degradation of the enzyme [PMID 11535806].
